Glycolysis in Roseicitreum antarcticum

Class: Carbohydrate degradation. Proteins placed by automatic annotation (unreviewed entries).

Sub-pathway: D-glyceraldehyde 3-phosphate and glycerone phosphate from D-glucose
Step 2 of 4: glucose-6-phosphate isomerase (EC 5.3.1.9). Genes: pgi (SAMN04488238_11242, A0A1H3D9K4)
  alpha-D-glucose 6-phosphate = beta-D-fructose 6-phosphate [RHEA:11816]

Sub-pathway: D-glyceraldehyde 3-phosphate from glycerone phosphate
Step 1 of 1: triose-phosphate isomerase (EC 5.3.1.1). Genes: tpiA (SAMN04488238_103388, A0A1H2WIH6)
  D-glyceraldehyde 3-phosphate = dihydroxyacetone phosphate [RHEA:18585]

Sub-pathway: pyruvate from D-glyceraldehyde 3-phosphate
Step 2 of 5: phosphoglycerate kinase (EC 2.7.2.3). Genes: pgk (SAMN04488238_102182, A0A1H2TWP0)
  (2R)-3-phosphoglycerate + ATP = (2R)-3-phospho-glyceroyl phosphate + ADP [RHEA:14801]
Step 3 of 5: phosphoglycerate mutase (2,3-diphosphoglycerate-dependent) (EC 5.4.2.11); phosphoglycerate mutase (2,3-diphosphoglycerate-independent) (EC 5.4.2.12). Genes: gpmI (SAMN04488238_101356, A0A1H2RLB7)
  (2R)-2-phosphoglycerate = (2R)-3-phosphoglycerate [RHEA:15901]
Step 4 of 5: phosphopyruvate hydratase (EC 4.2.1.11). Genes: eno (SAMN04488238_109113, A0A1H3CEF2)
  (2R)-2-phosphoglycerate = phosphoenolpyruvate + H2O [RHEA:10164]
Step 5 of 5: pyruvate kinase (EC 2.7.1.40). Genes: SAMN04488238_101486 (A0A1H2S368)
  pyruvate + ATP = phosphoenolpyruvate + ADP + H(+) [RHEA:18157]
